Organism: Gracilibacillus oryzae. Proteins placed by automatic annotation (unreviewed entries).

Sub-pathway: (S)-lactate from pyruvate
Step 1 of 1: L-lactate dehydrogenase (EC 1.1.1.27). Genes: ldh (F9U64_09855, A0A7C8GTF7), ldh (F9U64_12760, A0A7C8KUF6)
  (S)-lactate + NAD(+) = pyruvate + NADH + H(+) [RHEA:23444]

Pathway: pyruvate fermentation to lactate (fermentation) in Gracilibacillus oryzae.
